Dimethylallyl diphosphate biosynthesis in Bilophila wadsworthia 3_1_6

Class: Isoprenoid biosynthesis. Proteins placed by automatic annotation (unreviewed entries).

Sub-pathway: dimethylallyl diphosphate from (2E)-4-hydroxy-3-methylbutenyl diphosphate
Step 1 of 1: 4-hydroxy-3-methylbut-2-enyl diphosphate reductase (EC 1.17.7.4). Genes: ispH (HMPREF0179_02546, E5Y8M8)
  dimethylallyl diphosphate + 2 oxidized [2Fe-2S]-[ferredoxin] + H2O = (2E)-4-hydroxy-3-methylbut-2-enyl diphosphate + 2 reduced [2Fe-2S]-[ferredoxin] + 2 H(+) [RHEA:24825]
  isopentenyl diphosphate + 2 oxidized [2Fe-2S]-[ferredoxin] + H2O = (2E)-4-hydroxy-3-methylbut-2-enyl diphosphate + 2 reduced [2Fe-2S]-[ferredoxin] + 2 H(+) [RHEA:24488]
